Reactions with no subsystem in Mammaliicoccus sciuri
Subsystem of 1296.67 (emmamglass/ProbioticsAndWomensHealth), a genome-scale metabolic model of Mammaliicoccus sciuri. It holds 99 reactions and 145 genes.
The model names genes by KEGG entries, such as reh:H16_B1699. These are probably homologs, not this organism's own genes.

- 5beta-Cholestane-3alpha,7alpha,26-triol + NAD <-> 3alpha,7alpha-Dihydroxy-5beta-cholestan-26-al + NADH + H+ in the cytosol. rxn03282 (EC 1.1.1.1), encoded by reh:H16_B1699 or sca:SCA_2372 or rme:Rmet_4943 or efa:EF0111.
- H2O + NAD + 3alpha,7alpha-Dihydroxy-5beta-cholestan-26-al <-> 3alpha,7alpha-Dihydroxy-5beta-cholestanate + NADH + 2 H+ in the cytosol. 3alpha,7alpha-Dihydroxy-5beta-cholestan-26-al:NAD+ oxidoreductase (EC 1.2.1.3), encoded by sscu:CEP64_02765 or sscu:CEP64_01055 or sscu:CEP64_03375 or sld:T261_0279.
- 2 GTP <-> cdiGMP + 2 PPi + 2 H+ in the cytosol. Pled (EC 2.7.7.65), encoded by asoc:CB4_03438 or cad:Curi_c28900 or fsi:Flexsi_2012 or mpy:Mpsy_1340 or azo:azo3777 or gba:J421_2715 or cyl:AA637_12965 or dap:Dacet_1843 or kst:KSMBR1_1896 or dalk:DSCA_18480 or sua:Saut_0637 or hni:W911_10195 or cbol:CGC65_22630.
- N-Acetylmuramoyl-Ala + H2O <-> N-Acetyl-D-muramoate + L-Alanine in the cytosol. N-Acetylmuramoyl-Ala amidohydrolase (EC 3.5.1.28), encoded by vac:E4Z98_09110 or mcl:MCCL_1511 or sscu:CEP64_13650 or sscu:CEP64_09355 or roc:HF520_02550 or sscu:CEP64_06750 or bmq:BMQ_3195 or bcy:Bcer98_3449 or sagq:EP23_01240 or scap:AYP1020_2122 or tpz:Tph_c18470 or sscu:CEP64_05105 or lmo:lmo2558 or sfq:C7J90_10750.
- 0.5 L-Alanine + 0.25 L-Arginine + 0.5 L-Asparagine + 0.5 L-Aspartate + 0.05 L-Cysteine + 0.25 L-Glutamine + 0.5 L-Glutamate + 0.5 Glycine + 0.05 L-Histidine + 0.5 L-Isoleucine + 0.5 L-Leucine + 0.5 L-Lysine + 0.25 L-Methionine + 0.5 L-Phenylalanine + 0.25 L-Proline + 0.5 L-Serine + 0.5 L-Threonine + 0.05 L-Tryptophan + 0.25 L-Tyrosine + 0.5 L-Valine + H2O + 20 ATP -> Protein biosynthesis + 20 ADP + 20 Phosphate in the cytosol. Protein biosynthesis, no gene assigned.
- 0.4 Protein biosynthesis + 0.15 RNA transcription + 0.05 DNA replication + 0.05 Lipid + 0.2 Cell Wall polymer + 0.2 Cofactor Pool + 20 H2O + 20 ATP -> Biomass + 20 ADP + 20 Phosphate in the cytosol. Biomass Reaction, no gene assigned.
- H2S + 3 H2O + NADP <-> Sulfite + NADPH + 5 H+ in the cytosol. Hydrogen Sulfide Nadp Oxidoreductase, encoded by bmyc:DJ92_1849 or sscu:CEP64_00315 or sscu:CEP64_00320.
- O-Acetyl-L-serine + H2S2O3 + trdrd <-> Acetate + H+ + Sulfite + L-Cysteine + trdox in the cytosol. O3-Acetyl-L-serine acetate-lyase (adding hydrogen sulfide) (EC 2.5.1.47, 2.5.1.49), encoded by sscu:CEP64_10085 or sscu:CEP64_11815 or lgn:ABM34_10170.
- ATP + Acetate + ACP <-> PPi + AMP + H+ + Acetyl-ACP in the cytosol. acetate:[acyl-carrier-protein] ligase (AMP-forming) (EC 6.2.1.35), no gene assigned.
- L-Cysteine + O-Succinyl-L-homoserine -> Cystathionine + Succinate + H+ in the cytosol. O-Succinylhomoserine (Thiol)-Lyase (EC 2.5.1.48), encoded by sscu:CEP64_12460.
- L-2-Amino-4-(hydroxymethylphosphinyl)butanoate + Acetyl-CoA <-> N-Acetylphinothricin + CoA + H+ in the cytosol. acetyl-CoA:phosphinothricin N-acetyltransferase (EC 2.3.1.183), encoded by mmw:Mmwyl1_0488.
- Adenylylselenate + ATP <-> 3'-Phosphoadenylylselenate + ADP + H+ in the cytosol. ATP:adenylylsulfate 3'-phosphotransferase (EC 2.7.1.25), encoded by aoz:HUE56_19560 or sscu:CEP64_00350 or fer:FNB15_04195 or gur:Gura_3828 or bsym:CIT39_26695 or pmob:HG718_01310.
- Vitamin K + NADH + H+ <-> Reduced Vitamin K + NAD in the cytosol. NADH:(quinone-acceptor) oxidoreductase (EC 1.6.5.2), encoded by cox:E0W60_03650 or aan:D7S_02425.
- N-Acetyl-beta-D-glucosamine + ATP <-> 2-acetamido-2-deoxy-1-O-phosphonato-alpha-D-glucopyranose + ADP + H+ in the cytosol. ATP:N-acetyl-D-glucosamine 1-phosphotransferase (EC 2.7.1.162), encoded by pmz:HMPREF0659_A5818 or neo:CYG48_15155.
- cellobiose 6-phoshate + H2O <-> beta-D-Glucose + beta-D-Glucose 6-phosphate in the cytosol. 6-Phospho-Beta-D-Glucosyl-(1->4)-D-Glucose 6-Phosphoglucohydrolase (EC 3.2.1.86), encoded by sscu:CEP64_10745 or sscu:CEP64_13145 or sscu:CEP64_10740 or sscu:CEP64_10350 or sscu:CEP64_10920 or sscu:CEP64_00885 or sscu:CEP64_10620.
- Adenosine 3-5-bisphosphate + H2O -> Phosphate + AMP in the cytosol. 3'(2'),5'-BISPHOSPHATE-NUCLEOTIDASE-RXN (EC 3.1.3.7), encoded by apoc:APORC_0278 or dal:Dalk_2742 or sscu:CEP64_04780 or pdh:B9T62_09705 or sgp:SpiGrapes_0799.
- NADH + H+ + Oxidized glutathione <-> NAD + 2 GSH in the cytosol. glutathione-disulfide reductase (EC 1.8.1.7), encoded by sscu:CEP64_13605 or llm:llmg_2331.
- 2-Propyn-1-al + H2O + NAD <-> Propynoate + NADH + 2 H+ in the cytosol. 2-Propyn-1-al:NAD+ oxidoreductase (EC 1.2.1.3), encoded by sscu:CEP64_02765 or sscu:CEP64_01055 or sscu:CEP64_03375 or sld:T261_0279.
- Plastoquinol-9 + 2 Oxidized plastocyanin <-> Plastoquinone A + 2 Reduced plastocyanin + 2 H+ in the cytosol. Plastoquinol:oxidized-plastocyanin oxidoreductase (EC 1.10.9.1), encoded by cpb:Cphamn1_1987.
- Plastoquinol-1 + 2 Oxidized plastocyanin <-> Plastoquinone-1 + 2 H+ + 2 Reduced plastocyanin in the cytosol. Plastoquinol:oxidized-plastocyanin oxidoreductase (EC 1.10.9.1), encoded by cpb:Cphamn1_1987.
- Monocarboxylic acid amide + H2O <-> Carboxylic acid + NH3 in the cytosol. Monocarboxylic acid amide amidohydrolase (EC 3.5.1.4), encoded by vei:Veis_0353 or mvq:MYVA_1393 or lagg:B0E33_10030.
- O2 + 2 Menaquinol <-> 2 H2O + 2 mql7 in the cytosol. menaquinol:O2 oxidoreductase (H+-transporting) (EC 1.10.3.12), encoded by sscu:CEP64_08245 or sscu:CEP64_08255 or sscu:CEP64_08250 or sscu:CEP64_08260.
- 3-Oxo-2-methylpropanoate + NAD + CoA <-> Propionyl-CoA + NADH + CO2 in the cytosol. 2-Methyl-3-oxopropanoate:NAD+ oxidoreductase (CoA-propanoylating) (EC 1.2.1.27), encoded by sscu:CEP64_10860.
- Purine + Ribose 1-phosphate -> Nebularine + Phosphate in the cytosol. Purine-Nucleoside:Phosphate Ribosyltransferase (EC 2.4.2.1), encoded by sscu:CEP64_02620.
- 14 Farnesylfarnesylgeraniol + 37 1-4-Dihydroxy-2-naphthoate <-> 27 CO2 + 14 PPi + 135 H+ + 47 2dmmq7 in the cytosol. R05617_c, encoded by sscu:CEP64_08475.
- CO2 + H+ + Succinyl-CoA + Reducedferredoxin <-> CoA + 2-Oxoglutarate + Oxidizedferredoxin in the cytosol. 2-oxoglutarate synthase (EC 1.2.7.3), encoded by sscu:CEP64_06905 or sscu:CEP64_06910.
- N-Acyl-L-homoserine lactone + H2O <-> N-Acyl-L-homoserine + H+ in the cytosol. N-acyl-L-homoserine-lactone lactonohydrolase (EC 3.1.1.81), encoded by sscu:CEP64_00865 or clt:CM240_0848 or sha:SH0372.
- 2 Farnesyldiphosphate -> Dehydrosqualene + 2 PPi + 2 H+ in the cytosol. Farnesyl-Diphosphate:Farnesyl-Diphosphate Farnesyltransferase (4,4'-Diapophytoene Forming) (EC 2.5.1.96), encoded by sscu:CEP64_13170.
- dTDPglucose <-> dTDP-galactose in the cytosol. dTDPglucose 4-epimerase (EC 5.1.3.2), encoded by llw:kw2_0229 or sscu:CEP64_10595 or shf:CEQ32_00540.
- 2-Dehydro-D-galactonate + NADP <-> 2,5-diketo-D-gluconate + NADPH + H+ in the cytosol. 2-dehydro-L-idonate:NADP+ 5-oxidoreductase (EC 1.1.1.274), encoded by arw:MB46_01105 or sdp:NCTC12225_01384 or splu:LK06_028080 or shz:shn_18850.
- (4E,6E,8E,10E,12E,14E,16E,18E,20E)-2,6,10,15,19,23-hexamethyltetracosa-2,4,6,8,10,12,14,16,18,20,22-undecaene + 4 FADH2 -> 4 FAD + Dehydrosqualene in the cytosol. 4,4'-Diapophytoene:Fad Oxidoreductase (EC 1.3.8.2), encoded by sscu:CEP64_13175.
- H2O + 2 NAD + L-Histidinol <-> 2 NADH + 3 H+ + L-Histidine in the cytosol. Histidinol dehydrogenase (EC 1.1.1.23), encoded by cdf:CD630_15820 or sscu:CEP64_03455.
- Methanol + H2O2 -> 2 H2O + Formaldehyde in the cytosol. Methanol Hydrogen Peroxide Oxidoreductase (EC 1.11.1.21, 1.11.1.6, 1.11.1.7), encoded by sscu:CEP64_01845 or rsa:RSal33209_0845 or hda:BB347_06100.
- tRNA uridine + C15812 + ATP <-> tRNA containing s2U + C15811 + PPi + AMP in the cytosol. [enzyme]-S-sulfanylcysteine:tRNA-uridine sulfurtransferase(ATP-hydrolysing) (EC 2.8.1.4), encoded by fph:Fphi_1863 or sscu:CEP64_05160.
- 2 S + Protein N6-(octanoyl)lysine + S-Adenosyl-L-methionine <-> L-Methionine + H+ + 5'-Deoxyadenosine + Protein N6-(lipoyl)lysine in the cytosol. Protein N6 Octanoyl Lysine Sulfur Sulfurtransferase, encoded by sscu:CEP64_09065.
- 4-Carboxy-4-hydroxy-2-oxoadipate <-> 4-Carboxy-2-oxo-3-hexenedioate + H2O in the cytosol. 4-Carboxy-4-hydroxy-2-oxoadipate hydro-lyase (EC 4.2.1.80), encoded by ebw:BWG_0239 or mcl:MCCL_1828.
- D-Glc-beta-(1->4)-Glc-alpha-1-diphospho-ditrans,octacis-undecaprenol + GDP-mannose <-> D-Man-alpha-(1->3)-D-Glc-beta-(1->4)-D-Glc-alpha-1-diphospho-ditrans,octacis-undecaprenol + GDP in the cytosol. GDP-mannose:D-Glc-beta-(1->4)-Glc-alpha-1-diphospho-ditrans,octacis-undecaprenol 3-alpha-mannosyltransferase (EC 2.4.1.252), encoded by fes:HER31_17020 or prd:F7984_04750 or agw:QT03_C0001G0581.
- NAD + 4-(Phosphonooxy)-threonine -> NADH + CO2 + 3-Amino-2-oxopropyl phosphate in the cytosol. 4-(phosphonooxy)threonine:NAD oxidoreductase (EC 1.1.1.262), encoded by rhk:Kim5_PC00514 or rhj:HZY79_12550.
- Base Q + tRNA guanine <-> tRNA queuine + Guanine in the cytosol. tRNA-guanine:queuine tRNA-ribosyltransferase (EC 2.4.2.29), encoded by psf:PSE_3210 or sscu:CEP64_05070.
- Acyl-[acyl-carrier protein] + NADP <-> trans-2,3-Dehydroacyl-[acyl-carrier protein] + NADPH + H+ in the cytosol. 1.3.1.10-RXN (EC 1.3.1.104, 1.3.1.39), encoded by sscu:CEP64_08655.
- O2 + L-Malate -> H2O2 + Oxaloacetate in the cytosol. Malate Oxidase (EC 1.1.3.3), encoded by sscu:CEP64_06520 or sscu:CEP64_00175.
- 2-Hydroxyethyl-ThPP + Pyruvate <-> TPP + (2S)-2-hydroxy-2-methyl-3-oxobutanoate in the cytosol. (S)-2-Acetolactate pyruvate-lyase (carboxylating) (EC 2.2.1.6), encoded by sscu:CEP64_03095 or sscu:CEP64_03090.
- 2-Oxobutyrate + 2-Hydroxyethyl-ThPP <-> TPP + 2-Aceto-2-hydroxybutanoate in the cytosol. (S)-2-Aceto-2-hydroxybutanoate pyruvate-lyase (carboxylating) (EC 2.2.1.6), encoded by sscu:CEP64_03095 or sscu:CEP64_03090.
- Pyruvate + 2-Hydroxyethyl-ThPP <-> TPP + ALCTT in the cytosol. 2-Acetolactate pyruvate-lyase (carboxylating) (EC 2.2.1.6), encoded by sscu:CEP64_03095 or sscu:CEP64_03090.
- Citrate <-> Isocitrate in the cytosol. Aconitate Hydratase, Glyoxysome (EC 4.2.1.3), encoded by sscu:CEP64_06605.
- H2O + ATP + Selenomethionine <-> Se-Adenosylselenomethionine + Phosphate + PPi + H+ in the cytosol. Atp:L-Selenomethione S-Adenosyltransferase (EC 2.5.1.6), encoded by sscu:CEP64_04265.
- tRNA with a 3' cytidine + CTP <-> tRNA with a 3' CC + PPi + H+ in the cytosol. CTP:tRNA cytidylyltransferase (EC 2.7.7.72), encoded by sscu:CEP64_06035.
- tRNA with a 3' CC + ATP <-> tRNA with a 3' CCA end + PPi + H+ in the cytosol. ATP:tRNA adenylyltransferase (EC 2.7.7.72), encoded by sscu:CEP64_06035.
- ATP + D-Fructose <-> ADP + H+ + D-fructose-6-phosphate in the cytosol. Fructokinase (EC 2.7.1.1, 2.7.1.4), encoded by sscu:CEP64_01765.
- H+ + 5 PRPP + 3 Quinolinate -> 13 CO + 6 PPi + 3 Nicotinate ribonucleotide in the cytosol. Nicotinate Nucleotide Pyrophosphate Phosphoribosyltransferase Carboxylating, encoded by sscu:CEP64_00010.
- NADP + 6-O-phosphonato-alpha-D-glucopyranose <-> NADPH + H+ + 6-phospho-D-glucono-1-5-lactone in the cytosol. Glucose 6-Phosphate Dehydrogenase (G6P-A) (EC 1.1.1.49), encoded by sscu:CEP64_05795.
- H2O + 1,3-Bisphospho-D-glycerate -> Phosphate + H+ + 3-Phosphoglycerate in the cytosol. Acylphosphatase (EC 3.6.1.7), encoded by sscu:CEP64_06290.
- S-(3-Methylbutanoyl)-dihydrolipoamide + CoA <-> Dihydrolipoamide + Isovaleryl-CoA in the cytosol. Dihydrolipoyllysine-Residue (2-Methylpropanoyl)Transferase, Isovaleryl-Coa Forming (EC 2.3.1.168), encoded by sscu:CEP64_05765.
- NAD + Dihydrolipoamide <-> Lipoamide + NADH + H+ in the cytosol. Dihydrolipoamide Dehydrogenase (EC 1.8.1.4), encoded by sscu:CEP64_05750 or sscu:CEP64_08015.
- H+ + 3-Methyl-2-oxobutanoate + Lipoamide -> S-(2-Methylpropionyl)-dihydrolipoamide + CO2 in the cytosol. 3-Methyl-2-Oxobutanoate:Lipoamide Oxidoreductase(Decarboxylating And Acceptor-2-Methylpropanoylating) (EC 1.2.4.4), encoded by sta:STHERM_c19760 or sscu:CEP64_05755 or sscu:CEP64_05760.
- 2-Oxo-3-methylvalerate + H+ + Lipoamide <-> S-(2-Methylbutanoyl)-dihydrolipoamide + CO2 in the cytosol. 2-oxoisovalerate dehydrogenase, putative / 3-methyl-2-oxobutanoate dehydrogenase, putative / branched-chain alpha-keto acid dehydrogenase E1 alpha subunit, putative (EC 1.2.4.4), encoded by sta:STHERM_c19760 or sscu:CEP64_05755 or sscu:CEP64_05760.
- CoA + S-(2-Methylbutanoyl)-dihydrolipoamide <-> 2-Methylbutyryl-CoA + Dihydrolipoamide in the cytosol. Dihydrolipoyllysine-Residue (2-Methylpropanoyl)Transferase, 2-Methylbutanoyl-Coa Forming (EC 2.3.1.168), encoded by sscu:CEP64_05765.
- Pyruvate + H+ + Lipoamide -> CO2 + S-Acetyldihydrolipoamide in the cytosol. PYRUVATEDECARB-RXN (EC 1.2.4.1), encoded by sscu:CEP64_08025 or sscu:CEP64_08030.
- Cyanoglycoside + H2O <-> Cyanohydrin + D-Glucose in the cytosol. Cyanoglycoside glucohydrolase (EC 3.2.1.21), encoded by noa:BKM31_32915.
- 2-Inosose -> D-2,3-Diketo 4-deoxy-epi-inositol + H2O in the cytosol. R05659, encoded by sscu:CEP64_10835.
- NADH-P-OR-NOP + 2 O2 + 2 NO <-> NAD(P)+ + H+ + 2 Nitrate in the cytosol. Nitric Oxide,Nad(P)H:Oxygen Oxidoreductase (EC 1.14.12.17), no gene assigned.
- Nitrite + 2 Cytochrome c3+ + H2O <-> 2 Cytochrome c2+ + Nitrate + 3 H+ in the cytosol. Nitrite:(acceptor) oxidoreductase (EC 1.7.99.4), encoded by sscu:CEP64_02090 or sscu:CEP64_02100 or sscu:CEP64_02085 or elp:P12B_c1661.
- O2 + 4 H+ + 4 Cytochrome c2+ <-> 2 H2O + 4 Cytochrome c3+ in the cytosol. Cytochrome C Oxidase (EC 1.7.2.1, 1.9.3.1), encoded by sscu:CEP64_07910 or sscu:CEP64_07905 or sscu:CEP64_06105 or sscu:CEP64_06110 or dex:HWD60_17585 or sscu:CEP64_07900.
- 1,2-Diacyl-sn-glycerol dihexadecanoyl + UDP-glucose <-> Monoglucosyl-1,2 dipalmitoylglycerol + UDP in the cytosol. palmitoyl-UDP-glucosyltransferase (monoglucosyl), no gene assigned.
- UDP-glucose + Monoglucosyl-1,2 dipalmitoylglycerol <-> Diglucosyl-1,2 dipalmitoylglycerol + UDP in the cytosol. palmitoyl-UDP-glucosyltransferase (diglucosyl), no gene assigned.
- 0.005 Phosphatidylglycerophosphate dihexadecanoyl + 0.005 Phosphatidylglycerophosphate ditetradecanoyl + 0.005 Phosphatidylglycerol dioctadecanoyl + 0.005 Diglucosyl-1,2 dipalmitoylglycerol + 0.005 Diglucosyl-1,2 dimyristoylglycerol + 0.005 Monoglucosyl-1,2 dipalmitoylglycerol + 0.005 Monoglucosyl-1,2 dimyristoylglycerol -> Lipid in the cytosol. Lipid composition, no gene assigned.
- dATP + 0.5 dCTP + TTP + 0.5 dGTP + 4 ATP + H2O -> DNA replication + 4 ADP + 4 Phosphate + PPi in the cytosol. DNA replication, no gene assigned.
- 1,2-Diacyl-sn-glycerol ditetradecanoyl + ATP <-> 1,2-ditetradecanoyl-sn-glycerol 3-phosphate + ADP in the cytosol. diacylglycerol kinase (n-C14:0) (EC 2.7.1.107), no gene assigned.
- 1-tetradecanoyl-sn-glycerol 3-phosphate + H+ + Myristoyl-ACP <-> 1,2-ditetradecanoyl-sn-glycerol 3-phosphate + ACP in the cytosol. 1-tetradecanoyl-sn-glycerol 3-phosphate O-acyltransferase (n-C14:0) (EC 2.3.1.51), no gene assigned.
- Glycerol-3-phosphate + Myristoyl-ACP <-> 1-tetradecanoyl-sn-glycerol 3-phosphate + ACP in the cytosol. glycerol-3-phosphate acyltransferase (C14:0) (EC 2.3.1.15), no gene assigned.
- CTP + 1,2-ditetradecanoyl-sn-glycerol 3-phosphate <-> PPi + H+ + CDP-1,2-ditetradecanoylglycerol in the cytosol. CDP-diacylglycerol synthetase (n-C14:0) (EC 2.7.7.41), no gene assigned.
- CDP-1,2-ditetradecanoylglycerol + Glycerol-3-phosphate <-> Phosphatidylglycerophosphate ditetradecanoyl + CMP in the cytosol. Phosphatidylglycerol synthase (n-C14:0) (EC 2.7.8.5), no gene assigned.
- ATP + 1,2-Diacyl-sn-glycerol dihexadecanoyl <-> ADP + 1,2-dihexadecanoyl-sn-glycerol 3-phosphate in the cytosol. diacylglycerol kinase (n-C16:0) (EC 2.7.1.107), no gene assigned.
- 1,2-dihexadecanoyl-sn-glycerol 3-phosphate + CTP <-> CDP-1,2-dihexadecanoylglycerol + PPi + H+ in the cytosol. CDP-diacylglycerol synthetase (n-C16:0) (EC 2.7.7.41), no gene assigned.
- Glycerol-3-phosphate + CDP-1,2-dihexadecanoylglycerol <-> CMP + Phosphatidylglycerophosphate dihexadecanoyl in the cytosol. Phosphatidylglycerol synthase (n-C16:0) (EC 2.7.8.5), no gene assigned.
- 1-hexadecanoyl-sn-glycerol 3-phosphate + Palmitoyl-CoA <-> CoA + 1,2-dihexadecanoyl-sn-glycerol 3-phosphate in the cytosol. palmitoyl-1-acylglycerol-3-phosphate O-acyltransferase (EC 2.3.1.51), no gene assigned.
- 0.5 CTP + 0.5 UTP + 2 ATP + 0.5 GTP + H2O -> RNA transcription + 2 ADP + 2 Phosphate + PPi in the cytosol. RNA transcription, no gene assigned.
- CTP + Mevalonic acid <-> H+ + CDP + 5-phosphomevalonate in the cytosol. mevalonate kinase (ctp), no gene assigned.
- H2O + UDPMurAc(oyl-L-Ala-D-gamma-Glu-L-Lys-D-Ala-D-Ala) <-> UDP-N-acetylmuramoyl-L-alanyl-D-glutamyl-L-lysyl-D-alanine + D-Alanine in the cytosol. UDP-N-acetylmuramoyl-L-alanyl-gamma-D-glutamyl-L-lysyl-D-alanyl-D-alanine carboxypeptidase, no gene assigned.
- H2O + UDP-N-acetylmuramoyl-L-alanyl-D-glutamyl-L-lysyl-D-alanyl-D-alanine <-> UDP-N-acetylmuramoyl-L-alanyl-D-glutamyl-L-lysyl-D-alanine + D-Alanine in the cytosol. Udp-N-Acetylmuramoyl-L-Alanyl-Gamma-D-Glutamyl-L-Lysyl-D-Alanyl-D-Alanine Carboxypeptidase (EC 3.4.17.8), no gene assigned.
- 8 NADH + PPi + AMP + 9 Acetyl-CoA + 9 H+ + 8 FADH2 -> 8 H2O + ATP + 8 NAD + 9 CoA + 8 FAD + ocdca in the cytosol. Fatty acid oxidation (octadecanoate), no gene assigned.
- 1,2-dioctadecanoyl-sn-glycerol 3-phosphate + H2O <-> ocdca + 1-octadecanoyl-sn-glycerol 3-phosphate + 2 H+ in the cytosol. Phospholipase A2 (phosphatidate, n-C18:0) (periplasm) (EC 3.1.1.4), no gene assigned.
- H2O + 1-octadecanoyl-sn-glycerol 3-phosphate <-> H+ + Glycerol-3-phosphate + ocdca in the cytosol. Lysophospholipase L1 (2-acylglycerophosphotidate, n-C18:0) (periplasm) (EC 3.1.1.5), no gene assigned.
- H+ + Glycerol-3-phosphate + Palmitoyl-CoA <-> CoA + 1-hexadecanoyl-sn-glycerol 3-phosphate in the cytosol. Glycerol-3-Phosphate: Acyl-Coa Acyltransferase (16:0) (EC 2.3.1.15), no gene assigned.
- 0.005 Ca2+ + 0.005 K+ + 0.005 BIOT + 0.005 PAN + 0.005 Pyridoxol + 0.005 Folate + 0.005 Nicotinamide + 0.005 ABEE + 0.005 Riboflavin + 0.005 Thiamin + 0.005 Co2+ + 0.005 Mn2+ + 0.005 Mg + 0.005 Na+ + 0.005 Fe2+ + 0.005 Cl- + 0.005 Acetyl-CoA + 0.0005 CoA + 0.0005 FAD + 0.005 NAD + 0.005 NADH + 0.005 NADP + 0.005 NADPH + 0.005 ATP + 0.005 ADP + 0.5 Phosphate + 0.005 PPi + 0.005 GTP + 0.005 GDP -> Cofactor Pool in the cytosol. Cofactor Pool, no gene assigned.
- N-Acetyl-beta-D-mannosaminyl-1,4-N-acetyl-D- glucosaminyldiphosphoundecaprenol + CDPglycerol -> CMP + Teichoic acid in the cytosol. Teichoic acid biosynthesis, no gene assigned.
- 0.05 Teichoic acid + 1.5 generic peptidoglycan (mass) -> Cell Wall polymer in the cytosol. Gram positive cell wall biosynthesis, no gene assigned.
- UDP-glucose + 1,2-Diacyl-sn-glycerol ditetradecanoyl <-> UDP + Monoglucosyl-1,2 dimyristoylglycerol in the cytosol. myristoyl-UDP-glucosyltransferase (monoglucosyl), no gene assigned.
- Monoglucosyl-1,2 dimyristoylglycerol + UDP-glucose <-> Diglucosyl-1,2 dimyristoylglycerol + UDP in the cytosol. myristoyl-UDP-glucosyltransferase (diglucosyl), no gene assigned.
- 2 Choline + O2 -> 2 Betaine aldehyde + 2 H2O in the cytosol. Choline:oxygen 1-oxidoreductase (EC 1.1.3.17), no gene assigned.
- 3 S-Adenosyl-L-methionine + Glycine <-> 3 S-Adenosyl-homocysteine + 3 H+ + BET in the cytosol. Glycine/Sarcosine/Dimethylglycine N-Methyltransferase (EC 2.1.1.162), no gene assigned.
- Undecaprenyl-diphospho-N-acetylmuramoyl-(N-acetylglucosamine)-L-alanyl-gamma-D-glutamyl-L-lysyl-D-alanyl-D-alanine + Undecaprenyl-diphospho-N-acetylmuramoyl--N-acetylglucosamine-L-ala-D-glu-meso-2-6-diaminopimeloyl-D-ala-D-ala + 4 ATP + H2O -> generic peptidoglycan (mass) + Bactoprenyl diphosphate + 0.5 D-Alanine + 4 ADP + 4 Phosphate in the cytosol. Peptidoglycan synthesis, no gene assigned.
- H2O [extracellular] + ATP [cytosol] + 2 K+ [extracellular] + 3 Na+ [extracellular] <-> ADP [cytosol] + Phosphate [cytosol] + H+ [cytosol] + 2 K+ [cytosol] + 3 Na+ [cytosol]. Sodium Pump (EC 3.6.3.9, 7.2.2.l), no gene assigned.
- H2O + 7 ATP + 14 NADPH + 8 Acetyl-CoA + 6 H+ -> 14 NADP + 7 ADP + 7 Phosphate + 8 CoA + Palmitate in the cytosol. FA_Synth, no gene assigned.
- N2 + 40 H2O + 40 ATP + 12 Reduced-ferredoxins <-> 3 H2 + 40 ADP + 40 Phosphate + 2 NH3 + 26 H+ + 12 Oxidized-ferredoxins in the cytosol. rxn41598_c (EC 1.18.6.2), no gene assigned.
- Holo-[carboxylase] + ATP + H2CO3 <-> Carboxybiotin-carboxyl-carrier protein + ADP + Phosphate + H+ in the cytosol. biotin carboxylase (EC 6.3.4.14), encoded by sscu:CEP64_05680 or sscu:CEP64_05240.
- Acetyl-CoA + Carboxybiotin-carboxyl-carrier protein <-> Malonyl-CoA + Holo-[carboxylase] in the cytosol. Acetyl-Coa Carboxylase (Biotin-Dependent) (EC 6.4.1.2), encoded by sscu:CEP64_04805 or sscu:CEP64_04800.
- 2 Phosphatidylglycerol dioctadecanoyl <-> cardiolipin tetraoctadecanoyl + Glycerol in the cytosol. cardiolipin synthase (periplasmic, n-C18:0), no gene assigned.
- cardiolipin tetraoctadecanoyl + H2O <-> 1,2-dioctadecanoyl-sn-glycerol 3-phosphate + Phosphatidylglycerol dioctadecanoyl in the cytosol. cardiolipin hydrolase (periplasm, n-C18:0), no gene assigned.